# Taf1c
Organism: Mus musculus (translated from human by orthology)
Identifier: Q6PDZ2
Protein name: TATA box-binding protein-associated factor RNA polymerase I subunit C

Regulation collected from pathway and interaction resources:
- Atm (Serine-protein kinase ATM) acts on Taf1c [SPIKE; PMID 17525332]
- Cdc14b (Dual specificity protein phosphatase CDC14B) activates Taf1c [SIGNOR; PMID 26023773]
- Trim24 (Transcription intermediary factor 1-alpha) acts on Taf1c [HPRD, PhosphoPoint; PMID 12393749]
- Signalling regulators without a cited paper, each activates Taf1c: Kat2b [Wang]
- Binding partners, no direction known: Rrn3 [HINT, HPRD; PMID 11250903, 12393749]; Set [IntAct, SPIKE; PMID 17318177]; Taf1a [HINT, HPRD, SPIKE, Wang; PMID 33961781, 7801123, 16713569]; Taf1b [HINT, HPRD, IntAct, SPIKE, Wang; PMID 17318177, 33961781, 7801123, 16713569]; Taf1d [HINT, Lit-BM-17; PMID 17318177, 19615732, 33961781, 26186194]; Tbp [DIP, HINT, HPRD, IntAct, SPIKE; PMID 7801130, 17268553, 17318177, 7801123, 16713569]; Tp53 [HPRD, SPIKE; PMID 10913176, 16713569]; Ubtf [BioGRID, HINT; PMID 10913176, 11698641]